Tetrahydrofolate interconversion in Megasphaera hutchinsoni

Class: One-carbon metabolism. Proteins placed by automatic annotation (unreviewed entries).

Member: methylenetetrahydrofolate reductase (NADH) (EC 1.5.1.54); methylenetetrahydrofolate reductase [NAD(P)H] (EC 1.5.1.20). Genes: HMPREF3182_01557 (A0A134CDD3)
  (6S)-5-methyl-5,6,7,8-tetrahydrofolate + NAD(+) = (6R)-5,10-methylene-5,6,7,8-tetrahydrofolate + NADH + H(+) [RHEA:19821]
Member: formate--tetrahydrofolate ligase (EC 6.3.4.3). Genes: fhs (HMPREF3182_00675, A0A134CI82)
  (6S)-5,6,7,8-tetrahydrofolate + formate + ATP = (6R)-10-formyltetrahydrofolate + ADP + phosphate [RHEA:20221]
Member: methylenetetrahydrofolate dehydrogenase (NADP(+)) (EC 1.5.1.5); methenyltetrahydrofolate cyclohydrolase (EC 3.5.4.9). Genes: folD (HMPREF3182_01546, A0A134CDC5)
  (6R)-5,10-methylene-5,6,7,8-tetrahydrofolate + NADP(+) = (6R)-5,10-methenyltetrahydrofolate + NADPH [RHEA:22812]
  (6R)-5,10-methenyltetrahydrofolate + H2O = (6R)-10-formyltetrahydrofolate + H(+) [RHEA:23700]
